Gut microbiome atlas model msp_0459: Carbon fixation in photosynthetic organisms
Organism: unclassified Roseburia (metagenomic species pangenome msp_0459)
3 reactions.
The model file names no subsystems; reactions are grouped by the subsystem or pathway that their identifiers have in BiGG, VMH, KEGG or MetaCyc, so a group may be only a fragment of its pathway.

reaction | equation | compartment | EC | gene rule | PMID
rxn00548: D-Fructose-6-phosphate D-erythrose-4-phosphate-lyase | Phosphate + H+ + D-fructose-6-phosphate -> H2O + Acetylphosphate + D-Erythrose4-phosphate | cytosol | 4.1.2.9, 4.1.2.22 | - | -
rxn00785: D-Fructose 6-phosphate:D-glyceraldehyde-3-phosphate glycolaldehyde | D-fructose-6-phosphate + Glyceraldehyde3-phosphate <-> D-Xylulose5-phosphate + D-Erythrose4-phosphate | cytosol | 2.2.1.1 | - | -
rxn01334: Sedoheptulose 1,7-bisphosphate D-glyceraldehyde-3-phosphate-lyase | Sedoheptulose 1,7-bisphosphate <-> Glycerone-phosphate + D-Erythrose4-phosphate | cytosol | 4.1.2.13 | - | -